LPS lipid A biosynthesis in Jeotgalibacillus malaysiensis

Class: Bacterial outer membrane biogenesis. Proteins placed by automatic annotation (unreviewed entries).

Member: glucosamine-1-phosphate N-acetyltransferase (EC 2.3.1.157); UDP-N-acetylglucosamine diphosphorylase (EC 2.7.7.23). Genes: glmU (JMA_00660, A0A0B5ALJ8)
  alpha-D-glucosamine 1-phosphate + acetyl-CoA = N-acetyl-alpha-D-glucosamine 1-phosphate + CoA + H(+) [RHEA:13725]
  N-acetyl-alpha-D-glucosamine 1-phosphate + UTP + H(+) = UDP-N-acetyl-alpha-D-glucosamine + diphosphate [RHEA:13509]
